Pyruvate metabolism - Hymenobacter tibetensis
KEGG pathway htb00620
Organism: Hymenobacter tibetensis (Prokaryotes > Bacteria > Bacteroidota > Hymenobacter)
Genes are placed on KEGG's reference pathway by orthology. The organism may not use every step.
Class: Metabolism > Carbohydrate metabolism

## Pyruvate oxidation, pyruvate => acetyl-CoA (module M00307, complete in this genome)
1) Pyruvate + Thiamin diphosphate => 2-(alpha-Hydroxyethyl)thiamine diphosphate. Pyruvate + Thiamin diphosphate <=> 2-(alpha-Hydroxyethyl)thiamine diphosphate + CO2 (R00014, EC 1.2.4.1). Catalysed by pyruvate dehydrogenase E1 component subunit alpha: pdhA (MTX78_00015); pyruvate dehydrogenase E1 component subunit beta: MTX78_09295.
2) 2-(alpha-Hydroxyethyl)thiamine diphosphate + Enzyme N6-(lipoyl)lysine <=> [Dihydrolipoyllysine-residue acetyltransferase] S-acetyldihydrolipoyllysine + Thiamin diphosphate (R03270, EC 1.2.4.1). Catalysed by pyruvate dehydrogenase E1 component subunit alpha: pdhA; pyruvate dehydrogenase E1 component subunit beta: MTX78_09295.
3) [Dihydrolipoyllysine-residue acetyltransferase] S-acetyldihydrolipoyllysine <=> Acetyl-CoA + Enzyme N6-(dihydrolipoyl)lysine. Acetyl-CoA + Enzyme N6-(dihydrolipoyl)lysine <=> CoA + [Dihydrolipoyllysine-residue acetyltransferase] S-acetyldihydrolipoyllysine (R02569, EC 2.3.1.12). Catalysed by pyruvate dehydrogenase E2 component (dihydrolipoyllysine-residue acetyltransferase): MTX78_15910.
  Alternative to steps 1-3: Pyruvate => Acetyl-CoA. Pyruvate + CoA + NAD+ <=> Acetyl-CoA + CO2 + NADH + H+ (R00209, EC 1.2.1.104). Catalysed by pyruvate dehydrogenase E1 component subunit alpha: pdhA; pyruvate dehydrogenase E1 component subunit beta: MTX78_09295; dihydrolipoyl dehydrogenase: lpdA (MTX78_06480), lpdA (MTX78_01325); pyruvate dehydrogenase E2 component (dihydrolipoyllysine-residue acetyltransferase): MTX78_15910.
4) Enzyme N6-(dihydrolipoyl)lysine <=> Enzyme N6-(lipoyl)lysine. Enzyme N6-(dihydrolipoyl)lysine + NAD+ <=> Enzyme N6-(lipoyl)lysine + NADH + H+ (R07618, EC 1.8.1.4). Catalysed by dihydrolipoyl dehydrogenase: lpdA.

## Phosphate acetyltransferase-acetate kinase pathway, acetyl-CoA => acetate (module M00579, complete in this genome)
1) Acetyl-CoA <=> Acetyl phosphate. Acetyl-CoA + Orthophosphate <=> CoA + Acetyl phosphate (R00230, EC 2.3.1.8). Catalysed by phosphate acetyltransferase: pta (MTX78_22550).
2) Acetyl phosphate <=> Acetate. ATP + Acetate <=> ADP + Acetyl phosphate (R00315, EC 2.7.2.1). Catalysed by acetate kinase: MTX78_22540.

## Further reactions
  (S)-Malate <=> Pyruvate + CO2. (S)-Malate + NADP+ <=> Pyruvate + CO2 + NADPH + H+ (R00216, EC 1.1.1.40). Catalysed by malate dehydrogenase (oxaloacetate-decarboxylating)(NADP+): MTX78_20660.
  Oxaloacetate <=> (S)-Malate. (S)-Malate + NAD+ <=> Oxaloacetate + NADH + H+ (R00342, EC 1.1.1.37). Catalysed by malate dehydrogenase: mdh (MTX78_05465).
  Pyruvate <=> Phosphoenolpyruvate. ATP + Pyruvate + H2O <=> AMP + Phosphoenolpyruvate + Orthophosphate (R00199, EC 2.7.9.2). Catalysed by pyruvate, water dikinase: MTX78_22450.
  Phosphoenolpyruvate => Pyruvate. ATP + Pyruvate <=> ADP + Phosphoenolpyruvate (R00200, EC 2.7.1.40). Catalysed by pyruvate kinase: pyk (MTX78_04545).
  Acetyl phosphate => Acetate. Acetyl phosphate + H2O <=> Acetate + Orthophosphate (R00317, EC 3.6.1.7). Catalysed by acylphosphatase: MTX78_04370.
  Acetate <=> Acetyl adenylate. ATP + Acetate <=> Diphosphate + Acetyl adenylate (R00316, EC 6.2.1.1). Catalysed by acetyl-CoA synthetase: acs (MTX78_10190).
  Acetyl adenylate <=> Acetyl-CoA. Acetyl adenylate + CoA <=> AMP + Acetyl-CoA (R00236, EC 6.2.1.1). Catalysed by acetyl-CoA synthetase: acs.
  Acetyl-CoA => Acetoacetyl-CoA. 2 Acetyl-CoA <=> CoA + Acetoacetyl-CoA (R00238, EC 2.3.1.9). Catalysed by acetyl-CoA C-acetyltransferase: MTX78_09460.
  Pyruvate => Oxaloacetate. ATP + Pyruvate + HCO3- <=> ADP + Orthophosphate + Oxaloacetate (R00344, EC 6.4.1.1). Catalysed by pyruvate carboxylase: MTX78_08765.
  Pyruvate => Acetate. Pyruvate + Ubiquinone + H2O <=> Acetate + Ubiquinol + CO2 (R03145, EC 1.2.5.1). Catalysed by pyruvate dehydrogenase (quinone): poxB (MTX78_17805).
  Acetyl-CoA => Malonyl-CoA. ATP + Acetyl-CoA + HCO3- <=> ADP + Orthophosphate + Malonyl-CoA (R00742, EC 6.4.1.2). Catalysed by acetyl-CoA carboxylase, biotin carboxylase subunit: accC (MTX78_09695), accC (MTX78_11170); acetyl-CoA carboxylase carboxyl transferase subunit alpha: MTX78_12440; acetyl-CoA carboxylase carboxyl transferase subunit beta: accD (MTX78_18210); acetyl-CoA carboxylase biotin carboxyl carrier protein: accB (MTX78_09700).
  Acetyl-CoA => alpha-Isopropylmalate. alpha-Isopropylmalate + CoA <=> Acetyl-CoA + 3-Methyl-2-oxobutanoic acid + H2O (R01213, EC 2.3.3.13). Catalysed by 2-isopropylmalate synthase: MTX78_05630.
  (R)-Lactate <=> Pyruvate. (R)-Lactate + NAD+ <=> Pyruvate + NADH + H+ (R00704, EC 1.1.1.28). Catalysed by D-lactate dehydrogenase: MTX78_14095.
  Oxaloacetate <=> Phosphoenolpyruvate. ATP + Oxaloacetate <=> ADP + Phosphoenolpyruvate + CO2 (R00341, EC 4.1.1.49). Catalysed by phosphoenolpyruvate carboxykinase (ATP): pckA (MTX78_12395), pckA (MTX78_03760).
  Phosphoenolpyruvate => Pyruvate. Nucleoside triphosphate + Pyruvate <=> NDP + Phosphoenolpyruvate (R02320, EC 2.7.1.40). Catalysed by pyruvate kinase: pyk.
  (S)-Malate <=> Fumarate. (S)-Malate <=> Fumarate + H2O (R01082, EC 4.2.1.2). Catalysed by fumarate hydratase, class II: fumC (MTX78_22285).
  (S)-Malate <=> Oxaloacetate. (S)-Malate + FAD <=> Oxaloacetate + FADH2 (R01257, EC 1.1.5.4). Catalysed by malate dehydrogenase (quinone): MTX78_08020.
  Ethanol <=> Acetaldehyde. Ethanol + NADP+ <=> Acetaldehyde + NADPH + H+ (R00746, EC 1.1.1.2). Catalysed by alcohol dehydrogenase (NADP+): MTX78_07795, MTX78_14985, MTX78_03610.
  Acetaldehyde <=> Acetate. Acetaldehyde + NAD+ + H2O <=> Acetate + NADH + H+ (R00710, EC 1.2.1.3). Catalysed by aldehyde dehydrogenase (NAD+): MTX78_21175.
  Acetaldehyde <=> Acetate. Acetaldehyde + NADP+ + H2O <=> Acetate + NADPH + H+ (R00711, EC 1.2.1.-). Catalysed by aldehyde dehydrogenase: MTX78_04120.
  (R)-S-Lactoylglutathione => (R)-Lactate. (R)-S-Lactoylglutathione + H2O <=> Glutathione + (R)-Lactate (R01736, EC 3.1.2.6). Catalysed by hydroxyacylglutathione hydrolase: MTX78_06680, MTX78_02915.
  (R)-S-Lactoylglutathione <=> Methylglyoxal. (R)-S-Lactoylglutathione <=> Glutathione + Methylglyoxal (R02530, EC 4.4.1.5). Catalysed by lactoylglutathione lyase: MTX78_07415, MTX78_24170.

## Modules complete in this genome
  Phosphate acetyltransferase-acetate kinase pathway, acetyl-CoA => acetate (M00579)
  Pyruvate oxidation, pyruvate => acetyl-CoA (M00307)
